# Histidine metabolism - Brucella canis ATCC 23365
KEGG pathway bcs00340
Organism: Brucella canis ATCC 23365 (Prokaryotes > Bacteria > Alphaproteobacteria > Brucella)
Derived from the reference map by orthology, which does not show that the pathway is active here.
Class: Metabolism > Amino acid metabolism

Histidine biosynthesis, PRPP => histidine (module M00026, complete in this genome)
(1) 5-Phospho-alpha-D-ribose 1-diphosphate <=> 1-(5-Phospho-D-ribosyl)-ATP. 1-(5-Phospho-D-ribosyl)-ATP + Diphosphate <=> ATP + 5-Phospho-alpha-D-ribose 1-diphosphate (R01071, EC 2.4.2.17). Catalysed by ATP phosphoribosyltransferase: hisG (BCAN_B0189); ATP phosphoribosyltransferase regulatory subunit: hisS (BCAN_B0188).
(2) 1-(5-Phospho-D-ribosyl)-ATP => Phosphoribosyl-AMP. 1-(5-Phospho-D-ribosyl)-ATP + H2O <=> Phosphoribosyl-AMP + Diphosphate (R04035, EC 3.6.1.31). Catalysed by phosphoribosyl-ATP pyrophosphohydrolase: hisE (BCAN_A2132).
(3) Phosphoribosyl-AMP => 5-(5-Phospho-D-ribosylaminoformimino)-1-(5-phosphoribosyl)-imidazole-4-carboxamide. Phosphoribosyl-AMP + H2O <=> 5-(5-Phospho-D-ribosylaminoformimino)-1-(5-phosphoribosyl)-imidazole-4-carboxamide (R04037, EC 3.5.4.19). Catalysed by phosphoribosyl-AMP cyclohydrolase: hisI (BCAN_A1091).
(4) 5-(5-Phospho-D-ribosylaminoformimino)-1-(5-phosphoribosyl)-imidazole-4-carboxamide <=> N-(5'-Phospho-D-1'-ribulosylformimino)-5-amino-1-(5''-phospho-D-ribosyl)-4-imidazolecarboxamide (R04640, EC 5.3.1.16). Catalysed by phosphoribosylformimino-5-aminoimidazole carboxamide ribotide isomerase: hisA (BCAN_A2130).
(5) N-(5'-Phospho-D-1'-ribulosylformimino)-5-amino-1-(5''-phospho-D-ribosyl)-4-imidazolecarboxamide => D-erythro-1-(Imidazol-4-yl)glycerol 3-phosphate. N-(5'-Phospho-D-1'-ribulosylformimino)-5-amino-1-(5''-phospho-D-ribosyl)-4-imidazolecarboxamide + L-Glutamine <=> D-erythro-1-(Imidazol-4-yl)glycerol 3-phosphate + 1-(5'-Phosphoribosyl)-5-amino-4-imidazolecarboxamide + L-Glutamate (R04558, EC 4.3.2.10). Catalysed by imidazole glycerol-phosphate synthase subunit HisF: hisF (BCAN_A2131); imidazole glycerol-phosphate synthase subunit HisH: hisH (BCAN_A2129).
(6) D-erythro-1-(Imidazol-4-yl)glycerol 3-phosphate => 3-(Imidazol-4-yl)-2-oxopropyl phosphate. D-erythro-1-(Imidazol-4-yl)glycerol 3-phosphate <=> 3-(Imidazol-4-yl)-2-oxopropyl phosphate + H2O (R03457, EC 4.2.1.19). Catalysed by imidazoleglycerol-phosphate dehydratase: hisB (BCAN_A2127).
(7) 3-(Imidazol-4-yl)-2-oxopropyl phosphate <=> L-Histidinol phosphate. L-Histidinol phosphate + 2-Oxoglutarate <=> 3-(Imidazol-4-yl)-2-oxopropyl phosphate + L-Glutamate (R03243, EC 2.6.1.9). Catalysed by histidinol-phosphate aminotransferase: hisC (BCAN_A0649), hisC (BCAN_A2032).
(8) L-Histidinol phosphate => L-Histidinol. L-Histidinol phosphate + H2O <=> L-Histidinol + Orthophosphate (R03013, EC 3.1.3.15). Catalysed by histidinol-phosphatase: BCAN_B0048.
(9) L-Histidinol => L-Histidinal. L-Histidinol + NAD+ <=> L-Histidinal + NADH + H+ (R03012, EC 1.1.1.23). Catalysed by histidinol dehydrogenase: hisD (BCAN_A0256).
(10) L-Histidinal => L-Histidine. L-Histidinal + H2O + NAD+ <=> L-Histidine + NADH + H+ (R01163, EC 1.1.1.23). Catalysed by histidinol dehydrogenase: hisD.

Histidine degradation, histidine => N-formiminoglutamate => glutamate (module M00045, partly present)
(1) L-Histidine => Urocanate. L-Histidine <=> Urocanate + Ammonia (R01168, EC 4.3.1.3). Catalysed by histidine ammonia-lyase: hutH (BCAN_B0950).
(2) Urocanate => 4-Imidazolone-5-propanoate. 4-Imidazolone-5-propanoate <=> Urocanate + H2O (R02914, EC 4.2.1.49). Catalysed by urocanate hydratase: hutU (BCAN_B0952).
(3) 4-Imidazolone-5-propanoate => N-Formimino-L-glutamate. Reaction R02288. No gene is listed for this step.
(4) N-Formimino-L-glutamate => N-Formyl-L-glutamate. N-Formimino-L-glutamate + H2O <=> N-Formyl-L-glutamate + Ammonia (R02286, EC 3.5.3.13). Catalysed by formimidoylglutamate deiminase: hutF (BCAN_B0947).
(5) N-Formyl-L-glutamate => L-Glutamate. N-Formyl-L-glutamate + H2O <=> Formate + L-Glutamate (R00525, EC 3.5.1.68). Catalysed by N-formylglutamate deformylase: hutG (BCAN_B0951).

Further reactions
- L-Glutamate + L-Cysteine => gamma-L-Glutamyl-L-cysteine. ATP + L-Glutamate + L-Cysteine <=> ADP + Orthophosphate + gamma-L-Glutamyl-L-cysteine (R00894, EC 6.3.2.2). Catalysed by glutamate---cysteine ligase: BCAN_B0772.
- Imidazole-4-acetaldehyde => Imidazole-4-acetate. Imidazole-4-acetaldehyde + NAD+ + H2O <=> Imidazole-4-acetate + NADH + H+ (R04065, EC 1.2.1.3). Catalysed by aldehyde dehydrogenase (NAD+): BCAN_B0673, aldA (BCAN_B1034).

Compounds on the reference map, across all species
L-Glutamate; 2-Oxoglutarate; L-Aspartate; 5-Phospho-alpha-D-ribose 1-diphosphate; L-Histidine; Carnosine; Histamine; N-Formimino-L-glutamate; Urocanate; L-Histidinol; N-Formyl-L-aspartate; N-Formyl-L-glutamate; L-Histidinol phosphate; N(pi)-Methyl-L-histidine; beta-Alanyl-N(pi)-methyl-L-histidine; 3-(Imidazol-4-yl)-2-oxopropyl phosphate; L-Histidinal; 1-(5-Phospho-D-ribosyl)-ATP; Phosphoribosyl-AMP; Imidazole-4-acetate; Imidazol-5-yl-pyruvate; N-Formimino-L-aspartate; 4-Imidazolone-5-propanoate; 1-(5-Phosphoribosyl)imidazole-4-acetate; D-erythro-1-(Imidazol-4-yl)glycerol 3-phosphate; 1-(5'-Phosphoribosyl)-5-amino-4-imidazolecarboxamide; 5-(5-Phospho-D-ribosylaminoformimino)-1-(5-phosphoribosyl)-imidazole-4-carboxamide; N-(5'-Phospho-D-1'-ribulosylformimino)-5-amino-1-(5''-phospho-D-ribosyl)-4-imidazolecarboxamide; N-Methylhistamine; Imidazole-4-acetaldehyde; (1-Ribosylimidazole)-4-acetate; 4-Imidazolone-5-acetate; 4-(beta-Acetylaminoethyl)imidazole; Hydantoin-5-propionate; Imidazole lactate; Ergothioneine; Thiourocanic acid; 4-Oxoglutaramate; Hercynine; Methylimidazole acetaldehyde; Methylimidazoleacetic acid; N-Carbamyl-L-glutamate; Isoglutamine; Formylisoglutamine; Dihydrourocanate; S-(Hercyn-2-yl)-L-cysteine S-oxide; gamma-L-Glutamyl-S-(hercyn-2-yl)-L-cysteine S-oxide

Modules complete in this genome
- Histidine biosynthesis, PRPP => histidine (M00026)

Related pathways
- Pentose phosphate pathway; Purine metabolism; Alanine, aspartate and glutamate metabolism
